Organism: Prunus avium. Proteins placed by automatic annotation (unreviewed entries).

Sub-pathway: lanosterol from farnesyl diphosphate
Step 1 of 3: squalene synthase (EC 2.5.1.21). Genes: LOC110768502 (A0A6P5TLU0)
  2 (2E,6E)-farnesyl diphosphate + NADPH + H(+) = squalene + 2 diphosphate + NADP(+) [RHEA:32295]
  2 (2E,6E)-farnesyl diphosphate + NADH + H(+) = squalene + 2 diphosphate + NAD(+) [RHEA:32299]
Step 2 of 3: squalene monooxygenase (EC 1.14.14.17). Genes: LOC110745624 (A0A6P5RKP3), LOC110747303 (A0A6P5RQ56), LOC110757254 (A0A6P5SC90), LOC110757217 (A0A6P5SJQ7), LOC110768549 (A0A6P5TLQ7)
  squalene + reduced [NADPH--hemoprotein reductase] + O2 = (S)-2,3-epoxysqualene + oxidized [NADPH--hemoprotein reductase] + H2O + H(+) [RHEA:25282]

Pathway: lanosterol biosynthesis (terpene metabolism) in Prunus avium.
